Organism: Setaria viridis. Proteins placed by automatic annotation (unreviewed entries).

Sub-pathway: D-glyceraldehyde 3-phosphate and glycerone phosphate from D-glucose
Step 1 of 4: hexokinase (EC 2.7.1.1); glucokinase (EC 2.7.1.2). Genes: SEVIR_5G133100v2 (A0A4U6UD82), SEVIR_5G454200v2 (A0A4U6UTK7), SEVIR_3G112100v2 (A0A4U6V809), SEVIR_3G178000v2 (A0A4U6VAC6), SEVIR_3G270700v2 (A0A4U6VDS8), SEVIR_5G316400v2 (A0A4V6D728)
  D-glucose + ATP = D-glucose 6-phosphate + ADP + H(+) [RHEA:17825]
  a D-hexose + ATP = a D-hexose 6-phosphate + ADP + H(+) [RHEA:22740]
  D-fructose + ATP = D-fructose 6-phosphate + ADP + H(+) [RHEA:16125]
Step 2 of 4: glucose-6-phosphate isomerase (EC 5.3.1.9). Genes: pgi (SEVIR_9G070400v2, A0A4U6SQR1), pgi (SEVIR_2G245900v2, A0A4U6VWY6)
  alpha-D-glucose 6-phosphate = beta-D-fructose 6-phosphate [RHEA:11816]
Step 3 of 4: diphosphate--fructose-6-phosphate 1-phosphotransferase (EC 2.7.1.90). Genes: PFP-ALPHA (SEVIR_6G130600v2, A0A4U6U2V7), PFP-BETA (SEVIR_4G108700v2, A0A4U6UVM6), PFP-BETA (SEVIR_1G320200v2, A0A4U6WGY5)
  beta-D-fructose 6-phosphate + diphosphate = beta-D-fructose 1,6-bisphosphate + phosphate + H(+) [RHEA:13613]
Step 3 of 4: 6-phosphofructokinase (EC 2.7.1.11). Genes: PFK (SEVIR_9G261400v2, A0A4U6T0E2), PFK (SEVIR_7G140600v2, A0A4U6TTM8), PFK (SEVIR_6G167400v2, A0A4U6UAH2), PFK (SEVIR_5G133800v2, A0A4U6UD90), PFK (SEVIR_5G313700v2, A0A4U6UK07), PFK (SEVIR_3G113500v2, A0A4U6V7X7), PFK (SEVIR_3G176666v2, A0A4U6VDA0), SEVIR_2G213200v2 (A0A4U6VTF6), PFK (SEVIR_2G213200v2, A0A4U6W6J3), PFK (SEVIR_4G070700v2, A0A4V6Y8H4)
  beta-D-fructose 6-phosphate + ATP = beta-D-fructose 1,6-bisphosphate + ADP + H(+) [RHEA:16109]
Step 4 of 4: fructose-bisphosphate aldolase (EC 4.1.2.13). Genes: SEVIR_8G051700v2 (A0A4U6TG77), SEVIR_7G299700v2 (A0A4U6TW55), SEVIR_5G078200v2 (A0A4U6UBI0), SEVIR_5G143050v2 (A0A4U6UH95), SEVIR_4G229900v2 (A0A4U6V327), SEVIR_1G161900v2 (A0A4U6WBY1), SEVIR_5G425300v2 (A0A4V6DAQ4)
  beta-D-fructose 1,6-bisphosphate = D-glyceraldehyde 3-phosphate + dihydroxyacetone phosphate [RHEA:14729]

Sub-pathway: pyruvate from D-glyceraldehyde 3-phosphate
Step 3 of 5: phosphoglycerate mutase (2,3-diphosphoglycerate-dependent) (EC 5.4.2.11); phosphoglycerate mutase (2,3-diphosphoglycerate-independent) (EC 5.4.2.12). Genes: SEVIR_9G420200v2 (A0A4U6T3V7), SEVIR_5G365100v2 (A0A4U6ULY7), SEVIR_1G321801v2 (A0A4U6WF86), SEVIR_1G321750v2 (A0A4U6WR87)
  (2R)-2-phosphoglycerate = (2R)-3-phosphoglycerate [RHEA:15901]
Step 5 of 5: pyruvate kinase (EC 2.7.1.40). Genes: SEVIR_9G055400v2 (A0A4U6SRR9), SEVIR_9G141700v2 (A0A4U6SVM0), SEVIR_9G320000v2 (A0A4U6T2J8), SEVIR_9G423200v2 (A0A4U6T6E8), SEVIR_8G027728v2 (A0A4U6TER2), SEVIR_8G098500v2 (A0A4U6TFF6), SEVIR_7G329300v2 (A0A4U6U374), SEVIR_5G260700v2 (A0A4U6UKY7), SEVIR_3G016600v2 (A0A4U6VA33), SEVIR_2G060100v2 (A0A4U6VM32), SEVIR_5G039400v2 (A0A4V6D609)
  pyruvate + ATP = phosphoenolpyruvate + ADP + H(+) [RHEA:18157]

Not placed at a step:
Other members. Genes: SEVIR_9G461700v2 (A0A4U6T5D1), SEVIR_4G172600v2 (A0A4U6V011), PFP-ALPHA (SEVIR_4G172600v2, A0A4U6V0K9), SEVIR_4G024700v2 (A0A4U6V6N5), SEVIR_3G310400v2 (A0A4U6VJK4), PFP-ALPHA (SEVIR_2G172700v2, A0A4U6VRT1), SEVIR_2G198600v2 (A0A4U6VSV8), SEVIR_2G172700v2 (A0A4U6W4U3), PFP-ALPHA (SEVIR_1G300500v2, A0A4U6WHF4)

Pathway: glycolysis (carbohydrate degradation) in Setaria viridis.
